A KEGG organism pathway
Organism: Rhizobium rhizogenes K84 (Prokaryotes > Bacteria > Alphaproteobacteria > Rhizobium)
Genes are placed on KEGG's reference pathway by orthology. The organism may not use every step.

Reaction sequence 1
1. D-Glucose 1-phosphate => dTDP-glucose. dTTP + D-Glucose 1-phosphate <=> Diphosphate + dTDP-glucose (R02328, EC 2.7.7.24). Catalysed by glucose-1-phosphate thymidylyltransferase: rfbA (Arad_4835).
2. dTDP-glucose => dTDP-4-oxo-6-deoxy-D-glucose. dTDP-glucose <=> dTDP-4-oxo-6-deoxy-D-glucose + H2O (R06513, EC 4.2.1.46). Catalysed by dTDP-glucose 4,6-dehydratase: rfbB (Arad_4837).
3. dTDP-4-oxo-6-deoxy-D-glucose <=> dTDP-4-dehydro-beta-L-rhamnose (R06514, EC 5.1.3.13). Catalysed by dTDP-4-dehydrorhamnose 3,5-epimerase: rfbC (Arad_4836).
4. dTDP-4-dehydro-beta-L-rhamnose => dTDP-L-rhamnose. dTDP-L-rhamnose + NADP+ <=> dTDP-4-dehydro-beta-L-rhamnose + NADPH + H+ (R02777, EC 1.1.1.133). Catalysed by dTDP-4-dehydrorhamnose reductase: rfbD (Arad_4838).

The pathway described above: Polyketide sugar unit biosynthesis - Rhizobium rhizogenes K84
KEGG pathway ara00523
Class: Metabolism > Metabolism of terpenoids and polyketides

Modules complete in this genome
dTDP-L-Rha biosynthesis, Glc-1P => dTDP-L-Rha (M00793)
